Organism: Leucobacter triazinivorans JW-1, genome GCF_004208635.1 (Actinomycetota); 1 of 27 orthologous groups of one pathway present.

- GspO, Type II secretion system/type IV prepilin peptidase GspO/PulO/PilD (COG1989): EVS81_RS03710 (WP_130109193.1, 248 aa)
Not found in this genome: EpsS (COG6003), FimT (COG4970), GspC (COG3031), GspD (COG1450), GspE (COG2804), GspF (COG1459), GspL (COG4972), GspM (COG3166), GspN (COG6001), GspO (COG2165), GspS (COG6002), ComE (COG4796), PulJ (COG4795), PilO (COG3167), FimV (COG3170), PilA (COG4969), PilE (COG4968), PilF (COG3063), PilJ (COG6004), PilT (COG2805), PilV (COG4967), PilW (COG4966), PilX (COG4726), PilY1 (COG3419), PilX2 (COG6006), PilY2 (COG6005)

Pathway or system: Type II secretion/Type IV pili.
